One subsystem of AGORA2 Yersinia bercovieri ATCC 43970, a genome-scale metabolic model of Yersinia bercovieri ATCC 43970, version 2.01: 4 reactions and 4 genes.

- Adenine + 5-Phospho-alpha-D-ribose 1-diphosphate → AMP + Diphosphate in the cytosol. Adenine Phosphoribosyltransferase (EC 2.4.2.7, 2.4.2.8), encoded by g.1013.peg.1133.
- Guanine + 5-Phospho-alpha-D-ribose 1-diphosphate → GMP + Diphosphate in the cytosol. Guanine Phosphoribosyltransferase (EC 2.4.2.22, 2.4.2.7, 2.4.2.8), encoded by g.1013.peg.1511 or g.1013.peg.1106.
- Hypoxanthine + 5-Phospho-alpha-D-ribose 1-diphosphate → IMP + Diphosphate in the cytosol. Hypoxanthine Phosphoribosyltransferase (Hypoxanthine) (EC 2.4.2.8), encoded by g.1013.peg.1511.
- 5-Phospho-alpha-D-ribose 1-diphosphate + uracil → Diphosphate + UMP in the cytosol. uracil phosphoribosyltransferase (EC 2.4.2.9), encoded by g.1013.peg.3817 and unknown gene.

Genes: g.1013.peg.1133, g.1013.peg.1511, g.1013.peg.1106, g.1013.peg.3817

Subsystem: Nucleotide salvage pathway